One subsystem of AGORA2 Kandleria vitulina DSM 20405, a genome-scale metabolic model of Kandleria vitulina DSM 20405, version 2.01: 33 reactions and 43 genes.
Reactions are grouped by the subsystem they have in other AGORA2 strains.

1. 6-phospho-beta-glucosidase, EC 3.2.1.86
   H2O + Salicin 6-phosphate → 2-(Hydroxymethyl)phenol + D-Glucose 6-phosphate  (cytoplasm)
   Genes: g.241318.CDS.1910 or g.241318.CDS.1836 or g.241318.CDS.2012 or g.241318.CDS.769 or g.241318.CDS.943 or g.241318.CDS.528 or g.241318.CDS.1999 or g.241318.CDS.1502 or g.241318.CDS.1631 or g.241318.CDS.1538

2. alpha-D-Glucose 6-phosphate ketol-isomerase, EC 5.3.1.9
   D-Glucose 6-phosphate ⇌ beta-D-glucose 6-phosphate  (cytoplasm)
   Genes: g.241318.CDS.1742

3. beta-D-Glucose 6-phosphate ketol-isomerase, EC 5.3.1.9
   beta-D-glucose 6-phosphate ⇌ D-Fructose 6-phosphate  (cytoplasm)
   Genes: g.241318.CDS.1742

4. Phosphofructokinase, EC 2.7.1.11
   ATP + D-Fructose 6-phosphate → ADP + D-Fructose 1,6-bisphosphate + H+  (cytoplasm)
   Genes: g.241318.CDS.938 or g.241318.CDS.314 or g.241318.CDS.978 or g.241318.CDS.935

5. Fructose-Bisphosphate Aldolase, EC 4.1.2.13
   D-Fructose 1,6-bisphosphate ⇌ Dihydroxyacetone phosphate + Glyceraldehyde 3-phosphate  (cytoplasm)
   Genes: g.241318.CDS.278

6. Triose-Phosphate Isomerase, EC 5.3.1.1
   Dihydroxyacetone phosphate ⇌ Glyceraldehyde 3-phosphate  (cytoplasm)
   Genes: g.241318.CDS.1087

7. Glyceraldehyde-3-Phosphate Dehydrogenase, EC 1.2.1.12, 1.2.1.59
   Glyceraldehyde 3-phosphate + NAD+ + phosphate ⇌ 3-Phospho-D-glyceroyl phosphate + H+ + NADH  (cytoplasm)
   Genes: g.241318.CDS.1724

8. Acylphosphatase, EC 3.6.1.7
   3-Phospho-D-glyceroyl phosphate + H2O → 3-Phospho-D-glycerate + H+ + phosphate  (cytoplasm)
   Genes: g.241318.CDS.1454

9. Phosphoglycerate Kinase, EC 2.7.2.3
   3-Phospho-D-glycerate + ATP ⇌ 3-Phospho-D-glyceroyl phosphate + ADP  (cytoplasm)
   Genes: g.241318.CDS.1367

10. Diphosphoglyceromutase, EC 5.4.2.4
   3-Phospho-D-glyceroyl phosphate ⇌ 2,3-bisphosphonato-D-glycerate(5-) + H+  (cytoplasm)
   Genes: g.241318.CDS.636

11. Phosphoglycerate Mutase, EC 5.4.2.1, 5.4.2.11, 5.4.2.12
   D-Glycerate 2-phosphate ⇌ 3-Phospho-D-glycerate  (cytoplasm)
   Genes: g.241318.CDS.1261

12. Fructose-Bisphosphatase, EC 3.1.3.11
   D-Fructose 1,6-bisphosphate + H2O → D-Fructose 6-phosphate + phosphate  (cytoplasm)
   Genes: g.241318.CDS.1205 or g.241318.CDS.1623 or g.241318.CDS.1903

13. Glucose-6-Phosphate Isomerase, EC 5.3.1.9
   D-Glucose 6-phosphate ⇌ D-Fructose 6-phosphate  (cytoplasm)
   Genes: g.241318.CDS.1742

14. phosphoglucomutase, EC 5.4.2.2
   beta D-Glucose 1-phosphate ⇌ beta-D-glucose 6-phosphate  (cytoplasm)
   Genes: g.241318.CDS.1540 or g.241318.CDS.1540

15. Phosphoglucomutase, EC 5.4.2.2, 5.4.2.5, 5.4.2.8
   D-Glucose 1-phosphate ⇌ D-Glucose 6-phosphate  (cytoplasm)
   Genes: g.241318.CDS.1540

16. Salicin 6 phosphate glucohydrolase, EC 3.2.1.86
   H2O + Salicin 6-phosphate → 2-(Hydroxymethyl)phenol + beta-D-glucose 6-phosphate  (cytoplasm)
   Genes: g.241318.CDS.1999 or g.241318.CDS.528 or g.241318.CDS.1631 or g.241318.CDS.1538 or g.241318.CDS.1502 or g.241318.CDS.2012 or g.241318.CDS.1910 or g.241318.CDS.1836 or g.241318.CDS.943 or g.241318.CDS.769 or g.241318.CDS.943 or g.241318.CDS.769 or g.241318.CDS.1836 or g.241318.CDS.1910 or g.241318.CDS.2012 or g.241318.CDS.1502 or g.241318.CDS.1538 or g.241318.CDS.1631 or g.241318.CDS.528 or g.241318.CDS.1999

17. Arbutin 6-phosphate glucohydrolase, EC 3.2.1.86
   Arbutin 6-phosphate + H2O → D-Glucose 6-phosphate + Hydroquinone  (cytoplasm)
   Genes: g.241318.CDS.1502 or g.241318.CDS.1538 or g.241318.CDS.1631 or g.241318.CDS.528 or g.241318.CDS.1999 or g.241318.CDS.943 or g.241318.CDS.769 or g.241318.CDS.1910 or g.241318.CDS.1836 or g.241318.CDS.2012

18. Arbutin 6-phosphate glucohydrolase, EC 3.2.1.86
   Arbutin 6-phosphate + H2O → beta-D-glucose 6-phosphate + Hydroquinone  (cytoplasm)
   Genes: g.241318.CDS.1910 or g.241318.CDS.1836 or g.241318.CDS.2012 or g.241318.CDS.769 or g.241318.CDS.943 or g.241318.CDS.528 or g.241318.CDS.1999 or g.241318.CDS.1502 or g.241318.CDS.1538 or g.241318.CDS.1631 or g.241318.CDS.1631 or g.241318.CDS.1538 or g.241318.CDS.1502 or g.241318.CDS.1999 or g.241318.CDS.528 or g.241318.CDS.943 or g.241318.CDS.769 or g.241318.CDS.2012 or g.241318.CDS.1910 or g.241318.CDS.1836

19. alcohol dehydrogenase (ethanol), EC 1.1.1.1, 1.1.1.71
   Ethanol + NAD+ ⇌ Acetaldehyde + H+ + NADH  (cytoplasm)
   Genes: g.241318.CDS.1521 or g.241318.CDS.174 or g.241318.CDS.1473 or g.241318.CDS.1747 or g.241318.CDS.1157 or g.241318.CDS.1521 or g.241318.CDS.174 or g.241318.CDS.1473 or g.241318.CDS.1157 or g.241318.CDS.1747

20. Aldehyde Dehydrogenase (Acetaldehyde, NAD), EC 1.2.1.3, 1.2.1.5
   Acetaldehyde + H2O + NAD+ → Acetate + 2 H+ + NADH  (cytoplasm)
   Genes: g.241318.CDS.1992

21. 6-phospho-beta-glucosidase, EC 3.2.1.86
   6-Phospho-beta-D-glucosyl-(1,4)-D-glucose + H2O → D-Glucose 6-phosphate + D-glucose  (cytoplasm)
   Genes: g.241318.CDS.2012 or g.241318.CDS.1836 or g.241318.CDS.1910 or g.241318.CDS.769 or g.241318.CDS.943 or g.241318.CDS.1999 or g.241318.CDS.528 or g.241318.CDS.1538 or g.241318.CDS.1631 or g.241318.CDS.1502 or g.241318.CDS.528 or g.241318.CDS.1999 or g.241318.CDS.1502 or g.241318.CDS.1538 or g.241318.CDS.1631 or g.241318.CDS.1836 or g.241318.CDS.1910 or g.241318.CDS.2012 or g.241318.CDS.769 or g.241318.CDS.943

22. aldose 1-epimerase (glucose), reversible, EC 5.1.3.3
   beta D-glucose ⇌ D-glucose  (cytoplasm)
   Genes: g.241318.CDS.1626

23. Hexokinase (D-Glucose:ATP), EC 2.7.1.1, 2.7.1.2
   ATP + D-glucose → ADP + D-Glucose 6-phosphate + H+  (cytoplasm)
   Genes: g.241318.CDS.785

24. Enolase, EC 4.2.1.11
   D-Glycerate 2-phosphate ⇌ H2O + Phosphoenolpyruvate  (cytoplasm)
   Genes: g.241318.CDS.858

25. Pyruvate Kinase, EC 2.7.1.40
   ADP + H+ + Phosphoenolpyruvate → ATP + Pyruvate  (cytoplasm)
   Genes: g.241318.CDS.425

26. L-Lactate Dehydrogenase, EC 1.1.1.27
   L-lactate + NAD+ ⇌ H+ + NADH + Pyruvate  (cytoplasm)
   Genes: g.241318.CDS.364 or g.241318.CDS.364

27. Pyruvate,phosphate dikinase., EC 2.7.9.1
   ATP + phosphate + Pyruvate → AMP + H+ + Phosphoenolpyruvate + Diphosphate  (cytoplasm)
   Genes: g.241318.CDS.831

28. fructose-1-phosphate kinase, EC 2.7.1.56
   ATP + D-Fructose 1-phosphate → ADP + D-Fructose 1,6-bisphosphate + H+  (cytoplasm)
   Genes: (g.241318.CDS.32 and unknown gene) or g.241318.CDS.1156

29. glucose-1-phosphate adenylyltransferase, EC 2.7.7.27
   ATP + D-Glucose 1-phosphate + H+ → ADP alpha-D-glucoside(2-) + Diphosphate  (cytoplasm)
   Genes: unknown gene and (g.241318.CDS.972 or g.241318.CDS.1335)

30. ATPD-glucose 6-phosphotransferase, EC 2.7.1.1
   ATP + beta D-glucose → ADP + beta-D-glucose 6-phosphate + H+  (cytoplasm)
   Genes: g.241318.CDS.785

31. Phosphoenolpyruvate Carboxykinase (GTP), EC 4.1.1.32
   GTP + Oxaloacetate → CO2 + GDP + Phosphoenolpyruvate  (cytoplasm)
   Genes: g.241318.CDS.914

32. Phosphofructokinase, EC 2.7.1.11
   ATP + D-Tagatose 6-phosphate → ADP + H+ + D-Tagatose 1,6-biphosphate  (cytoplasm)
   Genes: (g.241318.CDS.32 and unknown gene) or g.241318.CDS.314 or g.241318.CDS.978 or g.241318.CDS.938 or g.241318.CDS.935 or g.241318.CDS.1156

33. D-Glyceraldehyde:NAD+ Oxidoreductase Ec:1.2.1.3
   D-Glyceraldehyde + H2O + NAD+ ⇌ D-glycerate + 2 H+ + NADH  (cytoplasm)
   Genes: g.241318.CDS.1992

Subsystem: Glycolysis/gluconeogenesis